Pathway: One carbon pool by folate - Vulpes vulpes (red fox)
KEGG pathway vvp00670
Organism: Vulpes vulpes (red fox) (Eukaryotes > Animals > Mammals > Carnivora)
Projected from a reference pathway through KEGG orthologs, so not all of it need apply to this organism.
Class: Metabolism > Metabolism of cofactors and vitamins

[C1-unit interconversion, eukaryotes (module M00141, complete in this genome)]
1. Tetrahydrofolate <=> 5,10-Methylenetetrahydrofolate. 5,10-Methylenetetrahydrofolate + Glycine + H2O <=> Tetrahydrofolate + L-Serine (R00945, EC 2.1.2.1). Catalysed by glycine hydroxymethyltransferase: SHMT2 (112922355), SHMT1 (112924952).
2. 5,10-Methylenetetrahydrofolate <=> 5,10-Methenyltetrahydrofolate. 5,10-Methylenetetrahydrofolate + NADP+ <=> 5,10-Methenyltetrahydrofolate + NADPH (R01220, EC 1.5.1.5). Catalysed by methylenetetrahydrofolate dehydrogenase (NADP+) / methenyltetrahydrofolate cyclohydrolase / formyltetrahydrofolate synthetase: 112922441, MTHFD1 (112927162). Alternatively: 5,10-Methylenetetrahydrofolate + NAD+ <=> 5,10-Methenyltetrahydrofolate + NADH (R01218, EC 1.5.1.15). Catalysed by methylenetetrahydrofolate dehydrogenase(NAD+) / 5,10-methenyltetrahydrofolate cyclohydrolase: MTHFD2L (112909247), MTHFD2 (112916728).
3. 5,10-Methenyltetrahydrofolate <=> 10-Formyltetrahydrofolate. 5,10-Methenyltetrahydrofolate + H2O <=> 10-Formyltetrahydrofolate + H+ (R01655, EC 3.5.4.9). Catalysed by methylenetetrahydrofolate dehydrogenase (NADP+) / methenyltetrahydrofolate cyclohydrolase / formyltetrahydrofolate synthetase: 112922441, MTHFD1; methylenetetrahydrofolate dehydrogenase(NAD+) / 5,10-methenyltetrahydrofolate cyclohydrolase: MTHFD2L, MTHFD2.
4. 10-Formyltetrahydrofolate <=> Tetrahydrofolate. Tetrahydrofolate + Formate + ATP <=> ADP + Orthophosphate + 10-Formyltetrahydrofolate (R00943, EC 6.3.4.3). Catalysed by methylenetetrahydrofolate dehydrogenase (NADP+) / methenyltetrahydrofolate cyclohydrolase / formyltetrahydrofolate synthetase: 112922441, MTHFD1; monofunctional C1-tetrahydrofolate synthase, mitochondrial: MTHFD1L (112919521).

[Methionine degradation (module M00035, complete in this genome)]
1. L-Methionine => S-Adenosyl-L-methionine. Orthophosphate + Diphosphate + S-Adenosyl-L-methionine <=> ATP + L-Methionine + H2O (R00177, EC 2.5.1.6). Catalysed by S-adenosylmethionine synthetase: MAT2A (112916677), MAT1A (112924901), MAT2B (112926514).
2. S-Adenosyl-L-methionine => S-Adenosyl-L-homocysteine. S-Adenosyl-L-methionine + DNA cytosine <=> S-Adenosyl-L-homocysteine + 5-Methylcytosine in DNA (R04858, EC 2.1.1.37). Catalysed by DNA (cytosine-5)-methyltransferase 1: DNMT1 (112909656); DNA (cytosine-5)-methyltransferase 3: DNMT3A (112908462).
3. S-Adenosyl-L-homocysteine => L-Homocysteine. S-Adenosyl-L-homocysteine + H2O <=> Adenosine + L-Homocysteine (R00192, EC 3.13.2.1). Catalysed by adenosylhomocysteinase: AHCYL1 (112918279), AHCY (112928237), AHCYL2 (112928919).
4. L-Serine + L-Homocysteine => L-Cystathionine. L-Serine + L-Homocysteine <=> L-Cystathionine + H2O (R01290, EC 4.2.1.22). Catalysed by cystathionine beta-synthase: CBS (112908011).

[Betaine biosynthesis, choline => betaine (module M00555, complete in this genome)]
1. Choline => Betaine aldehyde. Choline + Acceptor <=> Betaine aldehyde + Reduced acceptor (R01025, EC 1.1.99.1). Catalysed by choline dehydrogenase: CHDH (112908630).
2. Betaine aldehyde => Betaine. Betaine aldehyde + NAD+ + H2O <=> Betaine + NADH + 2 H+ (R02565, EC 1.2.1.8). Catalysed by aldehyde dehydrogenase family 7 member A1: ALDH7A1 (112917127). Alternatively: Betaine aldehyde + NADP+ + H2O <=> Betaine + NADPH + 2 H+ (R02566, EC 1.2.1.8). Catalysed by aldehyde dehydrogenase family 7 member A1: ALDH7A1.

[Betaine metabolism, animals, betaine => glycine (module M00974, complete in this genome)]
1. Betaine => N,N-Dimethylglycine. Betaine + L-Homocysteine <=> N,N-Dimethylglycine + L-Methionine (R02821, EC 2.1.1.5). Catalysed by betaine-homocysteine S-methyltransferase: BHMT (112919588).
2. N,N-Dimethylglycine => Sarcosine. N,N-Dimethylglycine + Tetrahydrofolate + Electron-transferring flavoprotein <=> Sarcosine + 5,10-Methylenetetrahydrofolate + Reduced electron-transferring flavoprotein (R01565, EC 1.5.8.4). Catalysed by dimethylglycine dehydrogenase: DMGDH (112919589).
3. Sarcosine => Glycine. Sarcosine + Tetrahydrofolate + Electron-transferring flavoprotein <=> Glycine + 5,10-Methylenetetrahydrofolate + Reduced electron-transferring flavoprotein (R00611, EC 1.5.8.3). Catalysed by sarcosine dehydrogenase: SARDH (112935890).

[Further reactions]
  L-Cystathionine => L-Cysteine. L-Cystathionine + H2O <=> L-Cysteine + Ammonia + 2-Oxobutanoate (R01001, EC 4.4.1.1). Catalysed by cystathionine gamma-lyase: CTH (112934602).
  5-Methyltetrahydrofolate <=> Tetrahydrofolate. 5-Methyltetrahydrofolate + L-Homocysteine <=> Tetrahydrofolate + L-Methionine (R00946, EC 2.1.1.13). Catalysed by 5-methyltetrahydrofolate--homocysteine methyltransferase: MTR (112927378).
  Tetrahydrofolate <=> 5,10-Methylenetetrahydrofolate. [Protein]-S8-aminomethyldihydrolipoyllysine + Tetrahydrofolate <=> Dihydrolipoylprotein + 5,10-Methylenetetrahydrofolate + Ammonia (R04125, EC 2.1.2.10). Catalysed by glycine cleavage system T protein (aminomethyltransferase): AMT (112911477).
  5,10-Methylenetetrahydrofolate => 5-Methyltetrahydrofolate. 5-Methyltetrahydrofolate + NADP+ <=> 5,10-Methylenetetrahydrofolate + NADPH + H+ (R01224, EC 1.5.1.53). Catalysed by methylenetetrahydrofolate reductase (NADPH): MTHFR (112929750).
  5,10-Methylenetetrahydrofolate <=> Dihydrofolate. dUMP + 5,10-Methylenetetrahydrofolate <=> Dihydrofolate + dTMP (R02101, EC 2.1.1.45). Catalysed by thymidylate synthase: TYMS (112925742).
  Dihydrofolate <=> Tetrahydrofolate. Tetrahydrofolate + NAD+ <=> Dihydrofolate + NADH + H+ (R00936, EC 1.5.1.3). Catalysed by dihydrofolate reductase: DHFR (112919725).
  Dihydrofolate <=> Tetrahydrofolate. Tetrahydrofolate + NADP+ <=> Dihydrofolate + NADPH + H+ (R00939, EC 1.5.1.3). Catalysed by dihydrofolate reductase: DHFR.
  5,10-Methenyltetrahydrofolate => Folinic acid. Folinic acid <=> 5,10-Methenyltetrahydrofolate + H2O (R02300, EC 2.1.2.10). Catalysed by glycine cleavage system T protein (aminomethyltransferase): AMT.
  Folinic acid => 5,10-Methenyltetrahydrofolate. ATP + Folinic acid + H+ <=> ADP + Orthophosphate + 5,10-Methenyltetrahydrofolate (R02301, EC 6.3.3.2). Catalysed by 5-formyltetrahydrofolate cyclo-ligase: MTHFS (112921034).
  5,10-Methenyltetrahydrofolate <=> 5-Formiminotetrahydrofolate. 5-Formiminotetrahydrofolate + H+ <=> 5,10-Methenyltetrahydrofolate + Ammonia (R02302, EC 4.3.1.4). Catalysed by glutamate formiminotransferase / formiminotetrahydrofolate cyclodeaminase: FTCD (112909550).
  5-Formiminotetrahydrofolate <=> Tetrahydrofolate. 5-Formiminotetrahydrofolate + L-Glutamate <=> Tetrahydrofolate + N-Formimino-L-glutamate (R02287, EC 2.1.2.5). Catalysed by glutamate formiminotransferase / formiminotetrahydrofolate cyclodeaminase: FTCD.
  5,10-Methenyltetrahydrofolate => Tetrahydrofolate. 5'-Phosphoribosylglycinamide + 5,10-Methenyltetrahydrofolate + H2O <=> 5'-Phosphoribosyl-N-formylglycinamide + Tetrahydrofolate (R04326, EC 2.1.2.2). Catalysed by phosphoribosylamine--glycine ligase / phosphoribosylglycinamide formyltransferase / phosphoribosylformylglycinamidine cyclo-ligase: GART (112909277).
  Folinic acid => Tetrahydrofolate. Folinic acid + L-Glutamate <=> Tetrahydrofolate + N-Formyl-L-glutamate (R03189, EC 2.1.2.5). Catalysed by glutamate formiminotransferase / formiminotetrahydrofolate cyclodeaminase: FTCD.
  10-Formyltetrahydrofolate => Tetrahydrofolate. 10-Formyltetrahydrofolate + NADP+ + H2O <=> Tetrahydrofolate + CO2 + NADPH + H+ (R00941, EC 1.5.1.6). Catalysed by formyltetrahydrofolate dehydrogenase: ALDH1L1 (112914495), ALDH1L2 (112929137).
  10-Formyltetrahydrofolate <=> Tetrahydrofolate. 10-Formyltetrahydrofolate + 5'-Phosphoribosylglycinamide <=> Tetrahydrofolate + 5'-Phosphoribosyl-N-formylglycinamide (R04325, EC 2.1.2.2). Catalysed by phosphoribosylamine--glycine ligase / phosphoribosylglycinamide formyltransferase / phosphoribosylformylglycinamidine cyclo-ligase: GART.
  10-Formyltetrahydrofolate <=> Tetrahydrofolate. 10-Formyltetrahydrofolate + 1-(5'-Phosphoribosyl)-5-amino-4-imidazolecarboxamide <=> Tetrahydrofolate + 1-(5'-Phosphoribosyl)-5-formamido-4-imidazolecarboxamide (R04560, EC 2.1.2.3). Catalysed by phosphoribosylaminoimidazolecarboxamide formyltransferase / IMP cyclohydrolase: ATIC (112922580).
  Glycine + S-Adenosyl-L-methionine => Sarcosine + S-Adenosyl-L-homocysteine. S-Adenosyl-L-methionine + Glycine <=> S-Adenosyl-L-homocysteine + Sarcosine (R00367, EC 2.1.1.20). Catalysed by glycine N-methyltransferase: GNMT (112913997).
  L-Homocysteine => L-Methionine. S-Methyl-L-methionine + L-Homocysteine <=> 2 L-Methionine (R11063, EC 2.1.1.10). Catalysed by homocysteine S-methyltransferase: BHMT2 (112919735).
  Folate => Tetrahydrofolate. Tetrahydrofolate + 2 NAD+ <=> Folate + 2 NADH + 2 H+ (R00937, EC 1.5.1.3). Catalysed by dihydrofolate reductase: DHFR.
  Folate => Tetrahydrofolate. Tetrahydrofolate + 2 NADP+ <=> Folate + 2 NADPH + 2 H+ (R00940, EC 1.5.1.3). Catalysed by dihydrofolate reductase: DHFR.
  Folate <=> Dihydrofolate. Dihydrofolate + NAD+ <=> Folate + NADH + H+ (R02235, EC 1.5.1.3). Catalysed by dihydrofolate reductase: DHFR.
  Folate <=> Dihydrofolate. Dihydrofolate + NADP+ <=> Folate + NADPH + H+ (R02236, EC 1.5.1.3). Catalysed by dihydrofolate reductase: DHFR.

[Other genes on the map]
  GLDC (112921980): glycine dehydrogenase (decarboxylating), mitochondrial [K00281; EC 1.4.4.2]
  DLD (112908553): dihydrolipoyl dehydrogenase, mitochondrial [K00382; EC 1.8.1.4]
  GCSH (112911893): glycine cleavage system H protein, mitochondrial [K02437]
  112915173: glycine cleavage system H protein, mitochondrial-like [K02437]

[Modules complete in this genome]
  Methionine degradation (M00035)
  C1-unit interconversion, eukaryotes (M00141)
  Cysteine biosynthesis, homocysteine + serine => cysteine (M00338)
  Betaine biosynthesis, choline => betaine (M00555)
  Glycine cleavage system (M00621)
  Betaine metabolism, animals, betaine => glycine (M00974)
